Lipoprotein biosynthesis (N-acyl transfer) in Cellulomonas aerilata

Class: Protein modification. Proteins placed by automatic annotation (unreviewed entries).

Member: apolipoprotein N-acyltransferase (EC 2.3.1.269). Genes: lnt (CAE01nite_11760, A0A512DAE9)
  N-terminal S-1,2-diacyl-sn-glyceryl-L-cysteinyl-[lipoprotein] + a glycerophospholipid = N-acyl-S-1,2-diacyl-sn-glyceryl-L-cysteinyl-[lipoprotein] + a 2-acyl-sn-glycero-3-phospholipid + H(+) [RHEA:48228]
